A KEGG organism pathway
Organism: Ephemeroptericola cinctiostellae (Prokaryotes > Bacteria > Betaproteobacteria > Ephemeroptericola)
Projected from a reference pathway through KEGG orthologs, so not all of it need apply to this organism.

Reaction sequence 1
(1) D-Fructose 6-phosphate + D-Glyceraldehyde 3-phosphate <=> D-Erythrose 4-phosphate + D-Xylulose 5-phosphate (R01067, EC 2.2.1.1). Catalysed by transketolase: tktA (DTO96_102354).
(2) D-Erythrose 4-phosphate + D-Fructose 6-phosphate <=> Sedoheptulose 7-phosphate + D-Glyceraldehyde 3-phosphate. Sedoheptulose 7-phosphate + D-Glyceraldehyde 3-phosphate <=> D-Erythrose 4-phosphate + D-Fructose 6-phosphate (R08575, EC 2.2.1.2). Catalysed by transaldolase: tal (DTO96_101247).
(3) Sedoheptulose 7-phosphate + D-Glyceraldehyde 3-phosphate <=> D-Ribose 5-phosphate + D-Xylulose 5-phosphate (R01641, EC 2.2.1.1). Catalysed by transketolase: tktA.
(4) D-Xylulose 5-phosphate <=> D-Ribulose 5-phosphate. D-Ribulose 5-phosphate <=> D-Xylulose 5-phosphate (R01529, EC 5.1.3.1). Catalysed by ribulose-phosphate 3-epimerase: rpe (DTO96_101500).
(5) D-Ribulose 5-phosphate <=> D-Ribose 5-phosphate. D-Ribose 5-phosphate <=> D-Ribulose 5-phosphate (R01056, EC 5.3.1.6). Catalysed by ribose 5-phosphate isomerase A: rpiA (DTO96_100842).

Reaction sequence 2 (genes listed for only part of it)
(1) beta-D-Glucose 6-phosphate => D-Glucono-1,5-lactone 6-phosphate. beta-D-Glucose 6-phosphate + NADP+ <=> D-Glucono-1,5-lactone 6-phosphate + NADPH + H+ (R02736, EC 1.1.1.363, 1.1.1.49). Catalysed by glucose-6-phosphate 1-dehydrogenase: zwf (DTO96_101826). Alternatively: beta-D-Glucose 6-phosphate + NAD+ <=> D-Glucono-1,5-lactone 6-phosphate + NADH + H+ (R10907, EC 1.1.1.363). Catalysed by glucose-6-phosphate 1-dehydrogenase: zwf.
(2) D-Glucono-1,5-lactone 6-phosphate => 6-Phospho-D-gluconate. Reaction R02035. No gene is listed for this step.
(3) 6-Phospho-D-gluconate => D-Ribulose 5-phosphate. 6-Phospho-D-gluconate + NADP+ <=> D-Ribulose 5-phosphate + CO2 + NADPH + H+ (R01528, EC 1.1.1.44). Catalysed by 6-phosphogluconate dehydrogenase: gndA (DTO96_100952). Alternatively: 6-Phospho-D-gluconate + NAD+ <=> D-Ribulose 5-phosphate + CO2 + NADH + H+ (R10221, EC 1.1.1.343). Catalysed by 6-phosphogluconate dehydrogenase: gndA.
(4) D-Ribulose 5-phosphate <=> D-Xylulose 5-phosphate. Reaction R01529 (rpe), as in step 4 of reaction sequence 1.
(5) From the product of step 3: D-Ribulose 5-phosphate <=> D-Ribose 5-phosphate. Reaction R01056 (rpiA), as in step 5 of reaction sequence 1.
(6) D-Ribose 5-phosphate + D-Xylulose 5-phosphate <=> Sedoheptulose 7-phosphate + D-Glyceraldehyde 3-phosphate. Reaction R01641 (tktA), as in step 3 of reaction sequence 1.
(7) Sedoheptulose 7-phosphate + D-Glyceraldehyde 3-phosphate <=> D-Erythrose 4-phosphate + D-Fructose 6-phosphate. Reaction R08575 (tal), as in step 2 of reaction sequence 1.
(8) D-Erythrose 4-phosphate + D-Xylulose 5-phosphate <=> D-Fructose 6-phosphate + D-Glyceraldehyde 3-phosphate. Reaction R01067 (tktA), as in step 1 of reaction sequence 1.
(9) D-Fructose 6-phosphate <=> alpha-D-Glucose 6-phosphate. alpha-D-Glucose 6-phosphate <=> D-Fructose 6-phosphate (R13199, EC 5.3.1.9). Catalysed by glucose-6-phosphate isomerase: pgi (DTO96_100562).
(10) alpha-D-Glucose 6-phosphate <=> beta-D-Glucose 6-phosphate (R02739, EC 5.3.1.9). Catalysed by glucose-6-phosphate isomerase: pgi.

Reaction sequence 3 (genes listed for only part of it)
(1) beta-D-Glucose 6-phosphate => D-Glucono-1,5-lactone 6-phosphate. Reaction R02736 (zwf), as in step 1 of reaction sequence 2.
(2) D-Glucono-1,5-lactone 6-phosphate => 6-Phospho-D-gluconate. Reaction R02035. No gene is listed for this step.
(3) 6-Phospho-D-gluconate => 2-Dehydro-3-deoxy-6-phospho-D-gluconate. 6-Phospho-D-gluconate <=> 2-Dehydro-3-deoxy-6-phospho-D-gluconate + H2O (R02036, EC 4.2.1.12). Catalysed by phosphogluconate dehydratase: edd (DTO96_101827).
(4) 2-Dehydro-3-deoxy-6-phospho-D-gluconate <=> D-Glyceraldehyde 3-phosphate + Pyruvate (R05605, EC 4.1.2.14). Catalysed by 2-dehydro-3-deoxyphosphogluconate aldolase / (4S)-4-hydroxy-2-oxoglutarate aldolase: eda (DTO96_101828).

Reaction sequence 4 (genes listed for only part of it)
(1) D-Ribulose 5-phosphate + Formaldehyde <=> D-arabino-Hex-3-ulose 6-phosphate. Reaction R05338. No gene is listed for this step.
(2) D-arabino-Hex-3-ulose 6-phosphate <=> D-Fructose 6-phosphate. Reaction R05339. No gene is listed for this step.
(3) D-Fructose 6-phosphate => D-Fructose 1,6-bisphosphate. ATP + D-Fructose 6-phosphate <=> ADP + D-Fructose 1,6-bisphosphate (R00756, EC 2.7.1.11). Catalysed by 6-phosphofructokinase 1: pfkA (DTO96_101467).
(4) D-Fructose 1,6-bisphosphate <=> D-Glyceraldehyde 3-phosphate. D-Fructose 1,6-bisphosphate <=> Glycerone phosphate + D-Glyceraldehyde 3-phosphate (R01068, EC 4.1.2.13). Catalysed by fructose-bisphosphate aldolase, class II: fbaA (DTO96_102257).

Further reactions
- D-Ribose 5-phosphate <=> 5-Phospho-alpha-D-ribose 1-diphosphate. ATP + D-Ribose 5-phosphate <=> AMP + 5-Phospho-alpha-D-ribose 1-diphosphate (R01049, EC 2.7.6.1). Catalysed by ribose-phosphate pyrophosphokinase: prs (DTO96_100231).
- D-Fructose 1,6-bisphosphate => D-Fructose 6-phosphate. D-Fructose 1,6-bisphosphate + H2O <=> D-Fructose 6-phosphate + Orthophosphate (R00762, EC 3.1.3.11). Catalysed by fructose-1,6-bisphosphatase I: fbp (DTO96_102044).
- alpha-D-Glucose 6-phosphate <=> beta-D-Fructose 6-phosphate (R02740, EC 5.3.1.9). Catalysed by glucose-6-phosphate isomerase: pgi.
- D-Ribose <=> D-Ribose 5-phosphate. ATP + D-Ribose <=> ADP + D-Ribose 5-phosphate (R01051, EC 2.7.1.15). Catalysed by ribokinase: rbsK (DTO96_100930).
- alpha-D-Ribose 1-phosphate <=> D-Ribose 5-phosphate (R01057, EC 5.4.2.2). Catalysed by phosphoglucomutase: pgm (DTO96_100711); phosphomannomutase / phosphoglucomutase: algC (DTO96_100563).
- Deoxyribose <=> 2-Deoxy-D-ribose 5-phosphate. 2-Deoxy-D-ribose 5-phosphate + ADP <=> Deoxyribose + ATP (R02750, EC 2.7.1.15). Catalysed by ribokinase: rbsK.

Name of this pathway: Pentose phosphate pathway - Ephemeroptericola cinctiostellae
KEGG pathway hyf00030
Class: Metabolism > Carbohydrate metabolism

Modules complete in this genome
- PRPP biosynthesis, ribose-5P => PRPP (M00005)
- Pentose phosphate pathway, non-oxidative phase, fructose-6P => ribose-5P (M00007)
